Pathway: Fatty acid degradation - Dermacoccus sp. PAMC28757
KEGG pathway derm00071
Organism: Dermacoccus sp. PAMC28757 (Prokaryotes > Bacteria > Actinomycetota > Dermacoccus)
Derived from the reference map by orthology, which does not show that the pathway is active here.
Class: Metabolism > Lipid metabolism

beta-Oxidation (module M00087, partly present)
Step 1: Palmitoyl-CoA => trans-Hexadec-2-enoyl-CoA. Palmitoyl-CoA + FAD <=> trans-Hexadec-2-enoyl-CoA + FADH2 (R01279, EC 1.3.3.6, 1.3.8.7, 1.3.8.8). Catalysed by acyl-CoA oxidase: H7F30_14530; acyl-CoA dehydrogenase: H7F30_01440, H7F30_09065; long-chain-acyl-CoA dehydrogenase: H7F30_01955.
Step 2: trans-Hexadec-2-enoyl-CoA <=> (S)-3-Hydroxyhexadecanoyl-CoA. (S)-3-Hydroxyhexadecanoyl-CoA <=> trans-Hexadec-2-enoyl-CoA + H2O (R04738, EC 4.2.1.17). Catalysed by enoyl-CoA hydratase: H7F30_13230.
Step 3: (S)-3-Hydroxyhexadecanoyl-CoA <=> 3-Oxopalmitoyl-CoA. Reaction R04737. No gene is listed for this step.
Step 4: 3-Oxopalmitoyl-CoA <=> Tetradecanoyl-CoA + Acetyl-CoA. Tetradecanoyl-CoA + Acetyl-CoA <=> CoA + 3-Oxopalmitoyl-CoA (R03991, EC 2.3.1.16). Catalysed by acetyl-CoA acyltransferase: H7F30_11670.
Step 5: Tetradecanoyl-CoA => trans-Tetradec-2-enoyl-CoA. Tetradecanoyl-CoA + FAD <=> trans-Tetradec-2-enoyl-CoA + FADH2 (R03990, EC 1.3.3.6, 1.3.8.7, 1.3.8.8). Catalysed by acyl-CoA oxidase: H7F30_14530; acyl-CoA dehydrogenase: H7F30_01440, H7F30_09065; long-chain-acyl-CoA dehydrogenase: H7F30_01955.
Step 6: trans-Tetradec-2-enoyl-CoA <=> (S)-3-Hydroxytetradecanoyl-CoA. (S)-3-Hydroxytetradecanoyl-CoA <=> trans-Tetradec-2-enoyl-CoA + H2O (R04740, EC 4.2.1.17). Catalysed by enoyl-CoA hydratase: H7F30_13230.
Step 7: (S)-3-Hydroxytetradecanoyl-CoA <=> 3-Oxotetradecanoyl-CoA. Reaction R04739. No gene is listed for this step.
Step 8: 3-Oxotetradecanoyl-CoA <=> Lauroyl-CoA + Acetyl-CoA. Lauroyl-CoA + Acetyl-CoA <=> CoA + 3-Oxotetradecanoyl-CoA (R03858, EC 2.3.1.16). Catalysed by acetyl-CoA acyltransferase: H7F30_11670.
Step 9: Lauroyl-CoA => 2-trans-Dodecenoyl-CoA. Lauroyl-CoA + FAD <=> 2-trans-Dodecenoyl-CoA + FADH2 (R03857, EC 1.3.3.6, 1.3.8.7, 1.3.8.8). Catalysed by acyl-CoA oxidase: H7F30_14530; acyl-CoA dehydrogenase: H7F30_01440, H7F30_09065; long-chain-acyl-CoA dehydrogenase: H7F30_01955.
Step 10: 2-trans-Dodecenoyl-CoA <=> (S)-3-Hydroxydodecanoyl-CoA. (S)-3-Hydroxydodecanoyl-CoA <=> 2-trans-Dodecenoyl-CoA + H2O (R04170, EC 4.2.1.17). Catalysed by enoyl-CoA hydratase: H7F30_13230.
Step 11: (S)-3-Hydroxydodecanoyl-CoA <=> 3-Oxododecanoyl-CoA. Reaction R04741. No gene is listed for this step.
Step 12: 3-Oxododecanoyl-CoA <=> Decanoyl-CoA + Acetyl-CoA. Decanoyl-CoA + Acetyl-CoA <=> CoA + 3-Oxododecanoyl-CoA (R04742, EC 2.3.1.16). Catalysed by acetyl-CoA acyltransferase: H7F30_11670.
Step 13: Decanoyl-CoA => trans-Dec-2-enoyl-CoA. Decanoyl-CoA + FAD <=> trans-Dec-2-enoyl-CoA + FADH2 (R04754, EC 1.3.3.6, 1.3.8.7, 1.3.8.8). Catalysed by acyl-CoA oxidase: H7F30_14530; acyl-CoA dehydrogenase: H7F30_01440, H7F30_09065; long-chain-acyl-CoA dehydrogenase: H7F30_01955.
Step 14: trans-Dec-2-enoyl-CoA <=> (S)-Hydroxydecanoyl-CoA. (S)-Hydroxydecanoyl-CoA <=> trans-Dec-2-enoyl-CoA + H2O (R04744, EC 4.2.1.17). Catalysed by enoyl-CoA hydratase: H7F30_13230.
Step 15: (S)-Hydroxydecanoyl-CoA <=> 3-Oxodecanoyl-CoA. Reaction R04743. No gene is listed for this step.
Step 16: 3-Oxodecanoyl-CoA <=> Octanoyl-CoA + Acetyl-CoA. Octanoyl-CoA + Acetyl-CoA <=> CoA + 3-Oxodecanoyl-CoA (R03778, EC 2.3.1.16). Catalysed by acetyl-CoA acyltransferase: H7F30_11670.
Step 17: Octanoyl-CoA => trans-Oct-2-enoyl-CoA. Octanoyl-CoA + FAD <=> trans-Oct-2-enoyl-CoA + FADH2 (R03777, EC 1.3.3.6, 1.3.8.7, 1.3.8.8). Catalysed by acyl-CoA oxidase: H7F30_14530; acyl-CoA dehydrogenase: H7F30_01440, H7F30_09065; long-chain-acyl-CoA dehydrogenase: H7F30_01955.
Step 18: trans-Oct-2-enoyl-CoA <=> (S)-3-Hydroxyoctanoyl-CoA. (S)-3-Hydroxyoctanoyl-CoA <=> trans-Oct-2-enoyl-CoA + H2O (R04746, EC 4.2.1.17). Catalysed by enoyl-CoA hydratase: H7F30_13230.
Step 19: (S)-3-Hydroxyoctanoyl-CoA <=> 3-Oxooctanoyl-CoA. Reaction R04745. No gene is listed for this step.
Step 20: 3-Oxooctanoyl-CoA <=> Hexanoyl-CoA + Acetyl-CoA. Hexanoyl-CoA + Acetyl-CoA <=> CoA + 3-Oxooctanoyl-CoA (R04747, EC 2.3.1.16). Catalysed by acetyl-CoA acyltransferase: H7F30_11670.
Step 21: Hexanoyl-CoA => trans-Hex-2-enoyl-CoA. Hexanoyl-CoA + FAD <=> trans-Hex-2-enoyl-CoA + FADH2 (R04751, EC 1.3.3.6, 1.3.8.7, 1.3.8.8). Catalysed by acyl-CoA oxidase: H7F30_14530; acyl-CoA dehydrogenase: H7F30_01440, H7F30_09065; long-chain-acyl-CoA dehydrogenase: H7F30_01955.
Step 22: trans-Hex-2-enoyl-CoA <=> (S)-Hydroxyhexanoyl-CoA. (S)-Hydroxyhexanoyl-CoA <=> trans-Hex-2-enoyl-CoA + H2O (R04749, EC 4.2.1.17). Catalysed by enoyl-CoA hydratase: H7F30_13230.
Step 23: (S)-Hydroxyhexanoyl-CoA <=> 3-Oxohexanoyl-CoA. Reaction R04748. No gene is listed for this step.
Step 24: 3-Oxohexanoyl-CoA <=> Butanoyl-CoA + Acetyl-CoA. Acetyl-CoA + Butanoyl-CoA <=> CoA + 3-Oxohexanoyl-CoA (R01177, EC 2.3.1.16, 2.3.1.9). Catalysed by acetyl-CoA C-acetyltransferase: H7F30_06895, H7F30_13310, H7F30_14520; acetyl-CoA acyltransferase: H7F30_11670.
Step 25: Butanoyl-CoA => Crotonoyl-CoA. Butanoyl-CoA + FAD <=> FADH2 + Crotonoyl-CoA (R01175, EC 1.3.3.6, 1.3.8.7). Catalysed by acyl-CoA oxidase: H7F30_14530; acyl-CoA dehydrogenase: H7F30_01440, H7F30_09065.
Step 26: Crotonoyl-CoA <=> (S)-3-Hydroxybutanoyl-CoA. (S)-3-Hydroxybutanoyl-CoA <=> Crotonoyl-CoA + H2O (R03026, EC 4.2.1.17). Catalysed by enoyl-CoA hydratase: H7F30_13230.
Step 27: (S)-3-Hydroxybutanoyl-CoA <=> Acetoacetyl-CoA. Reaction R01975. No gene is listed for this step.
Step 28: Acetoacetyl-CoA <=> Acetyl-CoA. 2 Acetyl-CoA <=> CoA + Acetoacetyl-CoA (R00238, EC 2.3.1.16, 2.3.1.9). Catalysed by acetyl-CoA C-acetyltransferase: H7F30_06895, H7F30_13310, H7F30_14520; acetyl-CoA acyltransferase: H7F30_11670.

Further reactions
* Hexadecanoic acid <=> Palmitoyl-CoA. ATP + Hexadecanoic acid + CoA <=> AMP + Palmitoyl-CoA + Diphosphate (R01280, EC 6.2.1.3). Catalysed by long-chain-fatty-acid---CoA ligase: H7F30_00600, H7F30_02400, H7F30_08950, H7F30_11585, H7F30_11730, H7F30_12030, H7F30_14570.
* Glutaryl-CoA => Crotonoyl-CoA. Glutaryl-CoA + FAD <=> FADH2 + Crotonoyl-CoA + CO2 (R02487, EC 1.3.8.6). Catalysed by glutaryl-CoA dehydrogenase: H7F30_04960.
* Primary alcohol <=> Aldehyde. Primary alcohol + NAD+ <=> Aldehyde + NADH + H+ (R00623, EC 1.1.1.1). Catalysed by alcohol dehydrogenase, propanol-preferring: adhP (H7F30_02175).

Modules complete in this genome
* beta-Oxidation, acyl-CoA synthesis (M00086)
